Alpha-ribazole biosynthesis in Methyloligella halotolerans

Class: Nucleoside biosynthesis. Proteins placed by automatic annotation (unreviewed entries).

Sub-pathway: alpha-ribazole from 5,6-dimethylbenzimidazole
Step 1 of 2: nicotinate-nucleotide--dimethylbenzimidazole phosphoribosyltransferase (EC 2.4.2.21). Genes: cobT (A7A08_00095, A0A1E2S1Q7)
  5,6-dimethylbenzimidazole + nicotinate beta-D-ribonucleotide = alpha-ribazole 5'-phosphate + nicotinate + H(+) [RHEA:11196]
